A KEGG organism pathway
Organism: Desmodus rotundus (common vampire bat) (Eukaryotes > Animals > Mammals > Chiroptera)
Derived from the reference map by orthology, which does not show that the pathway is active here.

Genes:
  POLR1A (112303023): DNA-directed RNA polymerase I subunit RPA1 [K02999; EC 2.7.7.6]
  POLR1H (112302195): DNA-directed RNA polymerase I subunit RPA12 [K03000]
  POLR1B (112303070): DNA-directed RNA polymerase I subunit RPA2 [K03002; EC 2.7.7.6]
  POLR1F (112307024): DNA-directed RNA polymerase I subunit RPA43 [K03004]
  POLR1E (112304533): DNA-directed RNA polymerase I subunit RPA49 [K03005]
  POLR2A (112308505): DNA-directed RNA polymerase II subunit RPB1 isoform X1 [K03006; EC 2.7.7.6]
  POLR2L (112317192): DNA-directed RNA polymerases I, II, and III subunit RPABC5 [K03007]
  POLR2J (112314922): DNA-directed RNA polymerase II subunit RPB11-a [K03008]
  POLR2K (112315576): DNA-directed RNA polymerases I, II, and III subunit RPABC4 [K03009]
  112319104: DNA-directed RNA polymerases I, II, and III subunit RPABC4 [K03009]
  POLR2B (112322189): DNA-directed RNA polymerase II subunit RPB2 [K03010; EC 2.7.7.6]
  POLR2C (112296656): DNA-directed RNA polymerase II subunit RPB3 [K03011]
  POLR2D (112313098): DNA-directed RNA polymerase II subunit RPB4 [K03012]
  POLR2E (112312635): DNA-directed RNA polymerases I, II, and III subunit RPABC1 [K03013]
  POLR2F (112321687): DNA-directed RNA polymerases I, II, and III subunit RPABC2 [K03014]
  POLR2G (112317340): DNA-directed RNA polymerase II subunit RPB7 [K03015]
  POLR2H (112305134): DNA-directed RNA polymerases I, II, and III subunit RPABC3 [K03016]
  POLR2I (112320103): DNA-directed RNA polymerase II subunit RPB9 isoform X1 [K03017]
  POLR3A (112305467): DNA-directed RNA polymerase III subunit RPC1 [K03018; EC 2.7.7.6]
  POLR3K (112298459): DNA-directed RNA polymerase III subunit RPC11 [K03019]
  112323177: DNA-directed RNA polymerases I and III subunit RPAC2 [K03020]
  POLR3B (112321871): DNA-directed RNA polymerase III subunit RPC2 [K03021; EC 2.7.7.6]
  POLR3H (112321631): DNA-directed RNA polymerase III subunit RPC8 [K03022]
  POLR3C (112317536): DNA-directed RNA polymerase III subunit RPC3 [K03023]
  POLR3G (112307563): DNA-directed RNA polymerase III subunit RPC7 [K03024]
  POLR3GL (112314644): DNA-directed RNA polymerase III subunit RPC7 [K03024]
  POLR3F (112304140): DNA-directed RNA polymerase III subunit RPC6 [K03025]
  POLR1C (112302092): DNA-directed RNA polymerases I and III subunit RPAC1 [K03027]
  POLR3E (112304759): DNA-directed RNA polymerase III subunit RPC5 [K14721]
  POLR2M (112311171): DNA-directed RNA polymerase II subunit GRINL1A [K21987]
  CRCP (112315024): DNA-directed RNA polymerase III subunit RPC9 [K25304]
  POLR1G (112312918): DNA-directed RNA polymerase I subunit RPA34 [K25436]

The pathway described above: RNA polymerase - Desmodus rotundus (common vampire bat)
KEGG pathway dro03020
Class: Genetic Information Processing > Transcription
